A KEGG organism pathway
Organism: Candidatus Electrothrix aestuarii (Prokaryotes > Bacteria > Thermodesulfobacteriota > Electrothrix)
The steps and any description are KEGG's general ones. This genome's genes are matched to them by orthology.
Only part of this genome's gene assignments is listed here.

Reactions:
- Succinate semialdehyde => Succinate. Succinate semialdehyde + NAD+ + H2O <=> Succinate + NADH + H+ (R00713, EC 1.2.1.16). Catalysed by succinate-semialdehyde dehydrogenase / glutarate-semialdehyde dehydrogenase: Q3M24_07805.
- Succinate semialdehyde => Succinate. Succinate semialdehyde + NADP+ + H2O <=> Succinate + NADPH + H+ (R00714, EC 1.2.1.16, 1.2.1.79). Catalysed by succinate-semialdehyde dehydrogenase / glutarate-semialdehyde dehydrogenase: Q3M24_07805.
- L-Glutamate <=> Ammonia + 2-Oxoglutarate. L-Glutamate + NAD+ + H2O <=> 2-Oxoglutarate + Ammonia + NADH + H+ (R00243, EC 1.4.1.3). Catalysed by glutamate dehydrogenase (NAD(P)+): Q3M24_08535.
- L-Glutamate <=> Ammonia + 2-Oxoglutarate. L-Glutamate + NADP+ + H2O <=> 2-Oxoglutarate + Ammonia + NADPH + H+ (R00248, EC 1.4.1.3, 1.4.1.4). Catalysed by glutamate dehydrogenase (NAD(P)+): Q3M24_08535; glutamate dehydrogenase (NADP+): gdhA (Q3M24_18880).
- L-Glutamate => L-Glutamine. ATP + L-Glutamate + Ammonia <=> ADP + Orthophosphate + L-Glutamine (R00253, EC 6.3.1.2). Catalysed by glutamine synthetase: glnA (Q3M24_09195).
- L-Glutamine => Ammonia + L-Glutamate. L-Glutamine + H2O <=> L-Glutamate + Ammonia (R00256, EC 6.3.5.5). Catalysed by carbamoyl-phosphate synthase large subunit: carB (Q3M24_16165); carbamoyl-phosphate synthase small subunit: carA (Q3M24_16160).
- L-Glutamine => Carbamoyl phosphate. 2 ATP + L-Glutamine + HCO3- + H2O <=> 2 ADP + Orthophosphate + L-Glutamate + Carbamoyl phosphate (R00575, EC 6.3.5.5). Catalysed by carbamoyl-phosphate synthase large subunit: carB; carbamoyl-phosphate synthase small subunit: carA.
- L-Glutamine => D-Glucosamine 6-phosphate. L-Glutamine + D-Fructose 6-phosphate <=> L-Glutamate + D-Glucosamine 6-phosphate (R00768, EC 2.6.1.16). Catalysed by glutamine---fructose-6-phosphate transaminase (isomerizing): glmS (Q3M24_19675).
- L-Glutamine => 5-Phosphoribosylamine. 5-Phosphoribosylamine + Diphosphate + L-Glutamate <=> L-Glutamine + 5-Phospho-alpha-D-ribose 1-diphosphate + H2O (R01072, EC 2.4.2.14). Catalysed by amidophosphoribosyltransferase: purF (Q3M24_17515).
- Pyruvate => L-Alanine. L-Alanine + NAD+ + H2O <=> Pyruvate + Ammonia + NADH + H+ (R00396, EC 1.4.1.1). Catalysed by alanine dehydrogenase: ald (Q3M24_09030).
- L-Aspartate <=> Oxaloacetate. L-Aspartate + 2-Oxoglutarate <=> Oxaloacetate + L-Glutamate (R00355, EC 2.6.1.1). Catalysed by aspartate aminotransferase: Q3M24_10250, Q3M24_16725; aspartate aminotransferase: Q3M24_00235.
- L-Aspartate => Oxaloacetate. L-Aspartate + H2O + Oxygen <=> Oxaloacetate + Ammonia + Hydrogen peroxide (R00357, EC 1.4.3.16). Catalysed by L-aspartate oxidase: nadB (Q3M24_07630).
- L-Aspartate <=> L-Asparagine. ATP + L-Aspartate + L-Glutamine + H2O <=> AMP + Diphosphate + L-Asparagine + L-Glutamate (R00578, EC 6.3.5.4). Catalysed by asparagine synthase (glutamine-hydrolysing): Q3M24_11420, asnB (Q3M24_18360), asnB (Q3M24_22390).
- N6-(1,2-Dicarboxyethyl)-AMP => Fumarate. N6-(1,2-Dicarboxyethyl)-AMP <=> Fumarate + AMP (R01083, EC 4.3.2.2). Catalysed by adenylosuccinate lyase: purB (Q3M24_20555).
- N-(L-Arginino)succinate => Fumarate. N-(L-Arginino)succinate <=> Fumarate + L-Arginine (R01086, EC 4.3.2.1). Catalysed by argininosuccinate lyase: argH (Q3M24_08895).

This pathway is Alanine, aspartate and glutamate metabolism - Candidatus Electrothrix aestuarii.
KEGG pathway eaj00250
Class: Metabolism > Amino acid metabolism
